L-valine biosynthesis in Manihot esculenta

Class: Amino-acid biosynthesis. Proteins placed by automatic annotation (unreviewed entries).

Sub-pathway: L-valine from pyruvate
Step 1 of 4: acetolactate synthase (EC 2.2.1.6). Genes: MANES_15G161400v8 (A0A2C9UHL6), MANES_06G120100v8 (A0A2C9VQ99)
  2 pyruvate + H(+) = (2S)-2-acetolactate + CO2 [RHEA:25249]
Step 2 of 4: ketol-acid reductoisomerase (NADP(+)) (EC 1.1.1.86); ketol-acid reductoisomerase [NAD(P)(+)] (EC 1.1.1.383). Genes: MANES_17G055100v8 (A0A2C9U551), MANES_16G038300v8 (A0A2C9U9H0)
  (2R)-2,3-dihydroxy-3-methylbutanoate + NADP(+) = (2S)-2-acetolactate + NADPH + H(+) [RHEA:22068]
  (2R,3R)-2,3-dihydroxy-3-methylpentanoate + NADP(+) = (S)-2-ethyl-2-hydroxy-3-oxobutanoate + NADPH + H(+) [RHEA:13493]
Step 3 of 4: dihydroxy-acid dehydratase (EC 4.2.1.9). Genes: MANES_15G050825v8 (A0A2C9UE54)
  (2R,3R)-2,3-dihydroxy-3-methylpentanoate = (S)-3-methyl-2-oxopentanoate + H2O [RHEA:27694]
  (2R)-2,3-dihydroxy-3-methylbutanoate = 3-methyl-2-oxobutanoate + H2O [RHEA:24809]

Not placed at a step:
Other members. Genes: MANES_12G000300v8 (A0A2C9UTK7), MANES_01G018500v8 (A0A2C9WGZ6)
